Chromatin organisation > post-translational histone modification > histone lysine methylation > class-I histone methyltransferase activities > PRC2 histone methylation complex > VRN/FIS/EMF core subcomplexes > component FIE
Brassica rapa, MapMan bin assignment (PLAZA 5.0)

Identifier: 12.3.3.2.1.1.2
Parent bin: Chromatin organisation > post-translational histone modification > histone lysine methylation > class-I histone methyltransferase activities > PRC2 histone methylation complex > VRN/FIS/EMF core subcomplexes

Genes assigned to this bin (5):
- BraA05t21685Z
- BraA01t03513Z
- BraA05t21687Z
- BraA05t21689Z
- BraA05t21688Z
